A KEGG organism pathway
Organism: Burkholderia pseudomallei 1710b (Prokaryotes > Bacteria > Betaproteobacteria > Burkholderia)
Genes are placed on KEGG's reference pathway by orthology. The organism may not use every step.

Reactions:
di-trans,poly-cis-Undecaprenyl diphosphate => di-trans,poly-cis-Undecaprenyl phosphate. di-trans,poly-cis-Undecaprenyl diphosphate + H2O <=> di-trans,poly-cis-Undecaprenyl phosphate + Orthophosphate (R05627, EC 3.6.1.27). Catalysed by undecaprenyl-diphosphatase: BURPS1710b_1713, BURPS1710b_3120; undecaprenyl-diphosphatase: BURPS1710b_A1526.

Name of this pathway: Teichoic acid biosynthesis - Burkholderia pseudomallei 1710b
KEGG pathway bpm00552
Class: Metabolism > Glycan biosynthesis and metabolism

Teichoic acids (TAs) are a class of cell surface glycopolymers found in the cell wall of Gram-positive bacteria. They are anionic polymers consisting of glycerol phosphate (GroP) or ribitol phosphate (RboP) repeat units linked by phosphodiester bonds. There are two types of teichoic acids: wall teichoic acid (WTA), which is attached to peptidoglycan by a disaccharide linkage unit, and lipoteichoic acid (LTA), which is attached to the plasma membrane by the Glc-DAG anchor. The repat units of both WTA and LTA may further be modified by glycosyl residues and/or D-alanine esters, generating structural variations.
